CTP biosynthesis via de novo pathway in Choiromyces venosus 120613-1

Class: Pyrimidine metabolism. Proteins placed by automatic annotation (unreviewed entries).

Sub-pathway: CTP from UDP
Step 2 of 2: CTP synthase (glutamine hydrolyzing) (EC 6.3.4.2). Genes: L873DRAFT_1804397 (A0A3N4JRT5)
  UTP + L-glutamine + ATP + H2O = CTP + L-glutamate + ADP + phosphate + 2 H(+) [RHEA:26426]
